Organism: Flexistipes sinusarabici DSM 4947. Proteins placed by automatic annotation (unreviewed entries).

Sub-pathway: D-glycero-alpha-D-manno-heptose 7-phosphate and D-glycero-beta-D-manno-heptose 7-phosphate from sedoheptulose 7-phosphate
Step 1 of 1: D-sedoheptulose-7-phosphate isomerase (EC 5.3.1.28). Genes: gmhA (Flexsi_0666, F8E3R9)
  2 D-sedoheptulose 7-phosphate = D-glycero-alpha-D-manno-heptose 7-phosphate + D-glycero-beta-D-manno-heptose 7-phosphate [RHEA:27489]

Pathway: D-glycero-D-manno-heptose 7-phosphate biosynthesis (carbohydrate biosynthesis) in Flexistipes sinusarabici DSM 4947.
